# Protein modification > peptide maturation > mitochondrion > ATP23 preprotein processing peptidase

Organism: Chondrus crispus
Source: MapMan bin assignment (Mercator4 X4, Ensembl Plants 39)

Genes assigned to this bin (1):
- CHC_T00005910001 (hypothetical protein)

Identifier: 18.14.2.6
Parent bin: Protein modification > peptide maturation > mitochondrion
